# External stimuli response > virus

Organism: Anthoceros agrestis
Source: MapMan bin assignment (PLAZA 5.0)

External stimuli response > virus > tobamovirus multiplication (3):
- AagrBONN_evm.TU.Sc2ySwM_228.2858
- AagrBONN_evm.TU.Sc2ySwM_344.4165
- AagrBONN_evm.TU.Sc2ySwM_362.1500

External stimuli response > virus > virus infection (2):
- AagrBONN_evm.TU.Sc2ySwM_117.3307
- AagrBONN_evm.TU.Sc2ySwM_228.931

Identifier: 26.11
Parent bin: External stimuli response
Child terms with annotated genes: External stimuli response > virus > tobamovirus multiplication (3); External stimuli response > virus > virus infection (2)
